L-leucine degradation in Pocillopora damicornis

Class: Amino-acid degradation. Proteins placed by automatic annotation (unreviewed entries).

Sub-pathway: (S)-3-hydroxy-3-methylglutaryl-CoA from 3-isovaleryl-CoA
Step 1 of 3: isovaleryl-CoA dehydrogenase (EC 1.3.8.4); short-chain acyl-CoA dehydrogenase (EC 1.3.8.1). Genes: pdam_00005090 (A0A3M6T6K2)
  3-methylbutanoyl-CoA + oxidized [electron-transfer flavoprotein] + H(+) = 3-methylbut-2-enoyl-CoA + reduced [electron-transfer flavoprotein] [RHEA:12276]
  pentanoyl-CoA + oxidized [electron-transfer flavoprotein] + H(+) = (2E)-pentenoyl-CoA + reduced [electron-transfer flavoprotein] [RHEA:43456]
  butanoyl-CoA + oxidized [electron-transfer flavoprotein] + H(+) = (2E)-butenoyl-CoA + reduced [electron-transfer flavoprotein] [RHEA:24004]
  hexanoyl-CoA + oxidized [electron-transfer flavoprotein] + H(+) = (2E)-hexenoyl-CoA + reduced [electron-transfer flavoprotein] [RHEA:43464]
Step 2 of 3: methylcrotonoyl-CoA carboxylase (EC 6.4.1.4). Genes: pdam_00007153 (A0A3M6TEN5), pdam_00009279 (A0A3M6TTY2)
  3-methylbut-2-enoyl-CoA + hydrogencarbonate + ATP = 3-methyl-(2E)-glutaconyl-CoA + ADP + phosphate + H(+) [RHEA:13589]
